Organism: Thalassovita taeanensis. Proteins placed by automatic annotation (unreviewed entries).

Sub-pathway: phosphatidylglycerol from CDP-diacylglycerol
Step 2 of 2: phosphatidylglycerophosphatase (EC 3.1.3.27). Genes: SAMN04488092_101324 (A0A1H8Z6T5)
  a 1,2-diacyl-sn-glycero-3-phospho-(1'-sn-glycero-3'-phosphate) + H2O = a 1,2-diacyl-sn-glycero-3-phospho-(1'-sn-glycerol) + phosphate [RHEA:33751]

Pathway: phosphatidylglycerol biosynthesis (phospholipid metabolism) in Thalassovita taeanensis.
